Steroid degradation - Amycolatopsis albispora
KEGG pathway aab00984
Organism: Amycolatopsis albispora (Prokaryotes > Bacteria > Actinomycetota > Amycolatopsis)
Genes are placed on KEGG's reference pathway by orthology. The organism may not use every step.
Class: Metabolism > Xenobiotics biodegradation and metabolism

[Reactions]
  Cholesterol => Cholest-4-en-3-one. Cholesterol + Oxygen <=> Cholest-4-en-3-one + Hydrogen peroxide (R01459, EC 1.1.3.6). Catalysed by cholesterol oxidase: A4R43_34355, A4R43_38060, A4R43_40610.
  Cholest-4-en-3-one => Delta4-Dafachronic acid. Cholest-4-en-3-one + 6 Reduced ferredoxin + 6 H+ + 3 Oxygen <=> Delta4-Dafachronic acid + 6 Oxidized ferredoxin + 4 H2O (R11357, EC 1.14.15.29). Catalysed by cholest-4-en-3-one 26-monooxygenase: A4R43_15925.
  Androstenedione => Androsta-1,4-diene-3,17-dione. Androstenedione + Acceptor <=> Androsta-1,4-diene-3,17-dione + Reduced acceptor (R09884, EC 1.3.99.4). Catalysed by 3-oxosteroid 1-dehydrogenase: A4R43_16055.
  Androsta-1,4-diene-3,17-dione => 9alpha-Hydroxyandrosta-1,4-diene-3,17-dione. Androsta-1,4-diene-3,17-dione + 2 Reduced ferredoxin + 2 H+ + Oxygen <=> 9alpha-Hydroxyandrosta-1,4-diene-3,17-dione + 2 Oxidized ferredoxin + H2O (R09860, EC 1.14.15.30). Catalysed by 3-ketosteroid 9alpha-monooxygenase subunit A: A4R43_16060; 3-ketosteroid 9alpha-monooxygenase subunit B: A4R43_16070.
  3-Hydroxy-9,10-secoandrosta-1,3,5(10)-triene-9,17-dione => 3,4-Dihydroxy-9,10-secoandrosta-1,3,5(10)-triene-9,17-dione. 3-Hydroxy-9,10-secoandrosta-1,3,5(10)-triene-9,17-dione + Reduced FMN + Oxygen <=> 3,4-Dihydroxy-9,10-secoandrosta-1,3,5(10)-triene-9,17-dione + FMN + H2O (R09819, EC 1.14.14.12). Catalysed by 3-hydroxy-9,10-secoandrosta-1,3,5(10)-triene-9,17-dione monooxygenase: A4R43_16045, A4R43_21535, A4R43_37205; 3-hydroxy-9,10-secoandrosta-1,3,5(10)-triene-9,17-dione monooxygenase reductase component: A4R43_16030.
  3,4-Dihydroxy-9,10-secoandrosta-1,3,5(10)-triene-9,17-dione => 3-Hydroxy-5,9,17-trioxo-4,5:9,10-disecoandrosta-1(10),2-dien-4-oate. 3,4-Dihydroxy-9,10-secoandrosta-1,3,5(10)-triene-9,17-dione + Oxygen <=> 3-Hydroxy-5,9,17-trioxo-4,5:9,10-disecoandrosta-1(10),2-dien-4-oate (R04597, EC 1.13.11.25). Catalysed by 3,4-dihydroxy-9,10-secoandrosta-1,3,5(10)-triene-9,17-dione 4,5-dioxygenase: A4R43_16035.
  3-Hydroxy-5,9,17-trioxo-4,5:9,10-disecoandrosta-1(10),2-dien-4-oate => 3-[(3aS,4S,7aS)-7a-Methyl-1,5-dioxo-octahydro-1H-inden-4-yl]propanoate. 3-Hydroxy-5,9,17-trioxo-4,5:9,10-disecoandrosta-1(10),2-dien-4-oate + H2O <=> 3-[(3aS,4S,7aS)-7a-Methyl-1,5-dioxo-octahydro-1H-inden-4-yl]propanoate + (2Z,4Z)-2-Hydroxyhexa-2,4-dienoate (R09883, EC 3.7.1.17). Catalysed by 4,5:9,10-diseco-3-hydroxy-5,9,17-trioxoandrosta-1(10),2-diene-4-oate hydrolase: A4R43_16040.
  3-[(3aS,4S,7aS)-7a-Methyl-1,5-dioxo-octahydro-1H-inden-4-yl]propanoate => 3-[(3aS,4S,7aS)-7a-Methyl-1,5-dioxo-octahydro-1H-inden-4-yl]propanoyl-CoA. ATP + 3-[(3aS,4S,7aS)-7a-Methyl-1,5-dioxo-octahydro-1H-inden-4-yl]propanoate + CoA <=> AMP + Diphosphate + 3-[(3aS,4S,7aS)-7a-Methyl-1,5-dioxo-octahydro-1H-inden-4-yl]propanoyl-CoA (R10769, EC 6.2.1.41). Catalysed by HIP---CoA ligase: A4R43_16000.
  3-[(3aS,4S,7aS)-7a-Methyl-1,5-dioxo-octahydro-1H-inden-4-yl]propanoyl-CoA <=> 3-[(3aS,4S,5R,7aS)-5-Hydroxy-7a-methyl-1-oxooctahydro-1H-inden-4-yl]propanoyl-CoA (R13475, EC 1.1.-.-). Catalysed by hydroxylacyl dehydrogenase: A4R43_15990.
  3-[(3aS,4S,5R,7aS)-5-Hydroxy-7a-methyl-1-oxooctahydro-1H-inden-4-yl]propanoyl-CoA => (2E)-3-[(3aS,4S,5R,7aS)-5-Hydroxy-7a-methyl-1-oxooctahydro-1H-inden-4-yl]prop-2-enoyl-CoA. 3-[(3aS,4S,5R,7aS)-5-Hydroxy-7a-methyl-1-oxooctahydro-1H-inden-4-yl]propanoyl-CoA + Acceptor <=> (2E)-3-[(3aS,4S,5R,7aS)-5-Hydroxy-7a-methyl-1-oxooctahydro-1H-inden-4-yl]prop-2-enoyl-CoA + Reduced acceptor (R13476, EC 1.3.99.-). Catalysed by 5OH-HIP-CoA dehydrogenase: A4R43_15995.
  (2E)-3-[(3aS,4S,5R,7aS)-5-Hydroxy-7a-methyl-1-oxooctahydro-1H-inden-4-yl]prop-2-enoyl-CoA => 3-[(3aS,4S,5R,7aS)-5-Hydroxy-7a-methyl-1-oxooctahydro-1H-inden-4-yl]-3-hydroxypropanoyl-CoA. (2E)-3-[(3aS,4S,5R,7aS)-5-Hydroxy-7a-methyl-1-oxooctahydro-1H-inden-4-yl]prop-2-enoyl-CoA + H2O <=> 3-[(3aS,4S,5R,7aS)-5-Hydroxy-7a-methyl-1-oxooctahydro-1H-inden-4-yl]-3-hydroxypropanoyl-CoA (R13477, EC 4.2.1.-). Catalysed by enoyl-CoA hydratase: A4R43_05350.
  3-[(3aS,4S,5R,7aS)-5-Hydroxy-7a-methyl-1-oxooctahydro-1H-inden-4-yl]-3-hydroxypropanoyl-CoA <=> 3-[(3aS,4S,5R,7aS)-5-Hydroxy-7a-methyl-1-oxooctahydro-1H-inden-4-yl]-3-oxopropanoyl-CoA (R13478). Catalysed by 3-hydroxyl acyl-CoA dehydrogenase: A4R43_15940.
  3-[(3aS,4S,5R,7aS)-5-Hydroxy-7a-methyl-1-oxooctahydro-1H-inden-4-yl]-3-oxopropanoyl-CoA => Acetyl-CoA + (3aS,4S,5R,7aS)-5-Hydroxy-7a-methyl-1-oxooctahydro-1H-indene-4-carboxyl-CoA. 3-[(3aS,4S,5R,7aS)-5-Hydroxy-7a-methyl-1-oxooctahydro-1H-inden-4-yl]-3-oxopropanoyl-CoA + CoA <=> (3aS,4S,5R,7aS)-5-Hydroxy-7a-methyl-1-oxooctahydro-1H-indene-4-carboxyl-CoA + Acetyl-CoA (R13479, EC 2.3.1.16). Catalysed by acetyl-CoA acyltransferase: A4R43_13890, A4R43_15930, A4R43_15980, A4R43_19620.
  (3aS,4S,5R,7aS)-5-Hydroxy-7a-methyl-1-oxooctahydro-1H-indene-4-carboxyl-CoA <=> (7aS)-7a-Methyl-1,5-dioxo-2,3,5,6,7,7a-hexahydro-1H-indene-4-carboxyl-CoA (R13480). Catalysed by hydroxylacyl dehydrogenase: A4R43_15990; acyl-CoA dehydrogenase: A4R43_15965.
  (7aS)-7a-Methyl-1,5-dioxo-2,3,5,6,7,7a-hexahydro-1H-indene-4-carboxyl-CoA => (3R)-2-(2-carboxyethyl)-3-methyl-6-oxocyclohex-1-ene-1-carboxyl-CoA. (7aS)-7a-Methyl-1,5-dioxo-2,3,5,6,7,7a-hexahydro-1H-indene-4-carboxyl-CoA + H2O <=> (3R)-2-(2-carboxyethyl)-3-methyl-6-oxocyclohex-1-ene-1-carboxyl-CoA (R13481, EC 4.1.-.-). Catalysed by HIEC-CoA hydrolase: A4R43_15950.
  (3R)-2-(2-carboxyethyl)-3-methyl-6-oxocyclohex-1-ene-1-carboxyl-CoA => 9-Carboxy-6-methyl-3,7-dioxononanoyl-CoA. (3R)-2-(2-carboxyethyl)-3-methyl-6-oxocyclohex-1-ene-1-carboxyl-CoA + H2O <=> 9-Carboxy-6-methyl-3,7-dioxononanoyl-CoA (R13482, EC 4.1.-.-). Catalysed by COCHEA-CoA hydrolase alpha subunit: A4R43_15955; COCHEA-CoA hydrolase beta subunit: A4R43_15960.
  9-Carboxy-6-methyl-3,7-dioxononanoyl-CoA => Acetyl-CoA + 7-Carboxy-4-methyl-5-oxoheptanoyl-CoA. 9-Carboxy-6-methyl-3,7-dioxononanoyl-CoA + CoA <=> 7-Carboxy-4-methyl-5-oxoheptanoyl-CoA + Acetyl-CoA (R13483, EC 2.3.1.16). Catalysed by acetyl-CoA acyltransferase: A4R43_13890, A4R43_15930, A4R43_15980, A4R43_19620.
  7-Carboxy-4-methyl-5-oxoheptanoyl-CoA => (2E)-7-Carboxy-4-methyl-5-oxohept-2-enoyl-CoA. 7-Carboxy-4-methyl-5-oxoheptanoyl-CoA + Acceptor <=> (2E)-7-Carboxy-4-methyl-5-oxohept-2-enoyl-CoA + Reduced acceptor (R13484, EC 1.3.99.-). Catalysed by acyl-CoA dehydrogenase: A4R43_16010; acyl-CoA dehydrogenase: A4R43_16015.
  (2E)-7-Carboxy-4-methyl-5-oxohept-2-enoyl-CoA => 7-Carboxy-3-hydroxy-4-methyl-5-oxoheptanoyl-CoA. (2E)-7-Carboxy-4-methyl-5-oxohept-2-enoyl-CoA + H2O <=> 7-Carboxy-3-hydroxy-4-methyl-5-oxoheptanoyl-CoA (R13485, EC 4.2.1.-). Catalysed by enoyl-CoA hydratase: A4R43_16005.
  Delta4-Dafachronic acid => (25S)-3-Oxocholest-4-en-26-oyl-CoA. ATP + Delta4-Dafachronic acid + CoA <=> AMP + Diphosphate + (25S)-3-Oxocholest-4-en-26-oyl-CoA (R10770, EC 6.2.1.42). Catalysed by 3-oxocholest-4-en-26-oate---CoA ligase: A4R43_15885.
  (25S)-3-Oxocholest-4-en-26-oyl-CoA => 3-Oxocholest-4,24-dien-26-oyl-CoA. (25S)-3-Oxocholest-4-en-26-oyl-CoA + Acceptor <=> 3-Oxocholest-4,24-dien-26-oyl-CoA + Reduced acceptor (R13463, EC 1.3.99.-). Catalysed by 3-oxocholest-4-en-26-oyl-CoA dehydrogenase alpha subunit: A4R43_16655; 3-oxocholest-4-en-26-oyl-CoA dehydrogenase beta subunit: A4R43_16660.
  (25R)-3-Oxocholest-4-en-26-oate => (25R)-3-Oxocholest-4-en-26-oyl-CoA. (25R)-3-Oxocholest-4-en-26-oate + ATP + CoA <=> (25R)-3-Oxocholest-4-en-26-oyl-CoA + AMP + Diphosphate (R13461, EC 6.2.1.42). Catalysed by 3-oxocholest-4-en-26-oate---CoA ligase: A4R43_15885.
  (25R)-3-Oxocholest-4-en-26-oyl-CoA <=> (25S)-3-Oxocholest-4-en-26-oyl-CoA (R13462, EC 5.1.99.4). Catalysed by alpha-methylacyl-CoA racemase: A4R43_16240.
  5alpha-Androstane-3,17-dione => Androstenedione. 5alpha-Androstane-3,17-dione + Acceptor <=> Androstenedione + Reduced acceptor (R01834, EC 1.3.99.5). Catalysed by 3-oxo-5alpha-steroid 4-dehydrogenase: A4R43_16050.
  5-Androstene-3,17-dione <=> Androstenedione (R09955, EC 5.3.3.1). Catalysed by steroid Delta-isomerase: A4R43_38955.
  3,24-Dioxocholest-4-en-26-oyl-CoA => Propanoyl-CoA + 3-Oxochol-4-en-24-oyl-CoA. 3,24-Dioxocholest-4-en-26-oyl-CoA + CoA <=> 3-Oxochol-4-en-24-oyl-CoA + Propanoyl-CoA (R13467, EC 2.3.1.16). Catalysed by acetyl-CoA acyltransferase: A4R43_13890, A4R43_15930, A4R43_15980, A4R43_19620.
  3-Oxochol-4-en-24-oyl-CoA => 3-Oxochol-4,22-dien-24-oyl-CoA. 3-Oxochol-4-en-24-oyl-CoA + Acceptor <=> 3-Oxochol-4,22-dien-24-oyl-CoA + Reduced acceptor (R13468, EC 1.3.99.-). Catalysed by 3-oxochol-4-en-24-oyl-CoA dehydrogenase: A4R43_16125.
  3-Oxochol-4,22-dien-24-oyl-CoA => (22S)-Hydroxy-3-oxochol-4-en-24-oyl-CoA. 3-Oxochol-4,22-dien-24-oyl-CoA + H2O <=> (22S)-Hydroxy-3-oxochol-4-en-24-oyl-CoA (R13469). Catalysed by 3-oxochol-4,22-dien-24-oyl-CoA hydratase (S-form): A4R43_16075.
  (22S)-Hydroxy-3-oxochol-4-en-24-oyl-CoA => 3,22-Dioxochol-4-en-24-oyl-CoA. (22S)-Hydroxy-3-oxochol-4-en-24-oyl-CoA + NAD+ <=> 3,22-Dioxochol-4-en-24-oyl-CoA + NADH + H+ (R13470, EC 1.1.1.-). Catalysed by (22S)-hydroxy-3-oxochol-4-en-24-oyl-CoA dehydrogenase: fabG (A4R43_16650).
  3,22-Dioxochol-4-en-24-oyl-CoA => Acetyl-CoA + 3-Oxopregnene-20-carboxyl-CoA. 3,22-Dioxochol-4-en-24-oyl-CoA + CoA <=> 3-Oxopregnene-20-carboxyl-CoA + Acetyl-CoA (R13471, EC 2.3.1.16). Catalysed by acetyl-CoA acyltransferase: A4R43_13890, A4R43_15930, A4R43_15980, A4R43_19620.
  3-Oxopregnene-20-carboxyl-CoA => 3-Oxo-4,17-pregnadiene-20-carboxyl-CoA. 3-Oxopregnene-20-carboxyl-CoA + Acceptor <=> 3-Oxo-4,17-pregnadiene-20-carboxyl-CoA + Reduced acceptor (R13472). Catalysed by 3-oxo-4-pregnene-20-carboxyl-CoA dehydrogenase alpha subunit: A4R43_16100; 3-oxo-4-pregnene-20-carboxyl-CoA dehydrogenase beta subunit: A4R43_16095.
  3-Oxo-4,17-pregnadiene-20-carboxyl-CoA => 17-Hydroxy-3-oxo-4-pregnene-20-carboxyl-CoA. 3-Oxo-4,17-pregnadiene-20-carboxyl-CoA + H2O <=> 17-Hydroxy-3-oxo-4-pregnene-20-carboxyl-CoA (R13473, EC 4.2.1.-). Catalysed by 3-oxo-4,17-pregnadiene-20-carboxyl-CoA hydratase alpha subunit: A4R43_16090; 3-oxo-4,17-pregnadiene-20-carboxyl-CoA hydratase beta subunit: A4R43_16085.
  17-Hydroxy-3-oxo-4-pregnene-20-carboxyl-CoA => Propanoyl-CoA + Androstenedione. 17-Hydroxy-3-oxo-4-pregnene-20-carboxyl-CoA <=> Androstenedione + Propanoyl-CoA (R13474, EC 4.1.3.-). Catalysed by 17-hydroxy-3-oxo-4-pregnene-20-carboxyl-CoA lyase: A4R43_16080.
